Organism: Capnocytophaga leadbetteri. Proteins placed by automatic annotation (unreviewed entries).

Sub-pathway: carbamoyl phosphate from bicarbonate
Step 1 of 1: carbamoyl-phosphate synthase (glutamine-hydrolyzing) (EC 6.3.5.5). Genes: carA (CGC53_08285, A0A250FB51)
  hydrogencarbonate + L-glutamine + 2 ATP + H2O = carbamoyl phosphate + L-glutamate + 2 ADP + phosphate + 2 H(+) [RHEA:18633]
  L-glutamine + H2O = L-glutamate + NH4(+) [RHEA:15889]

Pathway: L-arginine biosynthesis (amino-acid biosynthesis) in Capnocytophaga leadbetteri.
